Organism: Cupriavidus necator H16. Proteins placed by automatic annotation (unreviewed entries).

Member: ethanolamine ammonia-lyase (EC 4.3.1.7). Genes: eutC (H16_B0097, Q0K521), eutB (H16_B0096, Q0K522)
  ethanolamine = acetaldehyde + NH4(+) [RHEA:15313]

Pathway: ethanolamine degradation (amine and polyamine degradation) in Cupriavidus necator H16.
